Enterobactin biosynthesis in Ruegeria profundi

Class: Siderophore biosynthesis. Proteins placed by automatic annotation (unreviewed entries).

Member. Genes: AVO44_07805 (A0A0X3U337)
  apo-[peptidyl-carrier protein] + CoA = holo-[peptidyl-carrier protein] + adenosine 3',5'-bisphosphate + H(+) [RHEA:46228]
  apo-[aryl-carrier protein] + CoA = holo-[aryl-carrier protein] + adenosine 3',5'-bisphosphate + H(+) [RHEA:48404]
